# RNA biosynthesis > transcriptional regulation > C2C2 transcription factor superfamily > GATA trancription factor families > transcription factor (D-GATA)

Organism: Tripterygium wilfordii
Source: MapMan bin assignment (PLAZA 5.0)

Genes assigned to this bin (3):
- TWI15G0045
- TWI60G0483
- TWI81G0758

Identifier: 15.5.1.3.3
Parent bin: RNA biosynthesis > transcriptional regulation > C2C2 transcription factor superfamily > GATA trancription factor families
